MapMan bin: Chromatin organisation > chromatin structure > DNA wrapping > histone (H2A)
Species: Populus trichocarpa
Database: MapMan bin assignment (PLAZA 5.0)
Identifier: 12.1.1.1
Parent bin: Chromatin organisation > chromatin structure > DNA wrapping

Genes assigned to this bin (16):
- LOC18107499 (probable histone H2A variant 3)
- LOC7495754 (probable histone H2A variant 3)
- LOC7454316 (histone H2A variant 1)
- LOC7459008 (probable histone H2A variant 3)
- LOC7454400 (probable histone H2A.1)
- LOC18109775 (histone H2AX)
- LOC7481741 (probable histone H2A.5)
- LOC7471570 (probable histone H2A variant 3)
- LOC18098846 (histone H2AX)
- LOC18095880 (histone H2A.6)
- LOC18099970 (histone H2A)
- LOC7473316 (histone H2AX)
- LOC112323895 (histone H2AX)
- LOC7494319 (probable histone H2A.3)
- LOC18098681 (probable histone H2A.5)
- LOC18096145 (histone H2A variant 1)
